phenylpropanoid biosynthesis in Aureococcus anophagefferens
Subsystem of phaeogem Aureococcus anophagefferens, a genome-scale metabolic model of Aureococcus anophagefferens. It holds 4 reactions and 4 genes.

1. 4-Coumarate:CoA ligase (AMP-forming)
   4-coumarate + CoA + ATP → (E)-4-coumaroyl-CoA + AMP + diphosphate  (cytosol)
   Genes: EGB10643

2. 4-Coumaryl alcohol:NADP+ oxidoreductase
   4-coumaraldehyde + NADPH + H+ → NADP+ + 4-coumaryl alcohol  (cytosol)
   Genes: (EGB11924 and EGB09543) or (EGB11583)

3. Sinapyl alcohol:NADP+ oxidoreductase
   sinapaldehyde + NADPH + H+ → sinapyl alcohol + NADP+  (cytosol)
   Genes: (EGB11924 and EGB09543) or (EGB11583)

4. coniferyl alcohol:NADP+ oxidoreductase
   coniferyl alcohol + NADP+ ⇌ coniferaldehyde + NADPH + H+  (cytosol)
   Genes: (EGB11924 and EGB09543) or (EGB11583)

Genes: EGB10643, EGB11924, EGB09543, EGB11583